Organism: Populus trichocarpa
Source: MapMan bin assignment (PLAZA 5.0)

Genes assigned to this bin (8):
Potri.012G019400, LOC7478286, Potri.011G102400, Potri.003G156000, Potri.001G049700, Potri.001G381100, Potri.002G241300, Potri.001G075201

MapMan bin: Phytohormone action > signalling peptides > NCRP (non-cysteine-rich-peptide) category > CLE-TDIF-peptide activity > TDIF-precursor polypeptide
Identifier: 11.10.1.9.1
Parent bin: Phytohormone action > signalling peptides > NCRP (non-cysteine-rich-peptide) category > CLE-TDIF-peptide activity
